Organism: Nitrosomonas marina. Proteins placed by automatic annotation (unreviewed entries).

Sub-pathway: isocitrate from oxaloacetate
Step 1 of 2: citrate synthase (unknown stereospecificity) (EC 2.3.3.16); citrate (Si)-synthase (EC 2.3.3.1). Genes: SAMN05216326_11330 (A0A1I0C5X5)
  oxaloacetate + acetyl-CoA + H2O = citrate + CoA + H(+) [RHEA:16845]
Step 2 of 2: aconitate hydratase (EC 4.2.1.3). Genes: SAMN05216326_10498 (A0A1H9ZJN9)
  citrate = D-threo-isocitrate [RHEA:10336]

Sub-pathway: succinate from succinyl-CoA (ligase route)
Step 1 of 1: succinate--CoA ligase (ADP-forming) (EC 6.2.1.5); succinate--CoA ligase (GDP-forming) (EC 6.2.1.4). Genes: sucD (SAMN05216326_102102, A0A1H9YPM6), sucC (SAMN05216326_102103, A0A1H9YQS8), sucC (SAMN05216326_13717, A0A1I0FEZ0), sucD (SAMN05216326_13718, A0A1I0FGH4)
  succinate + ATP + CoA = succinyl-CoA + ADP + phosphate [RHEA:17661]
  GTP + succinate + CoA = succinyl-CoA + GDP + phosphate [RHEA:22120]

Sub-pathway: fumarate from succinate (eukaryal route)
Step 1 of 1: succinate dehydrogenase (EC 1.3.5.1). Genes: SAMN05216326_12127 (A0A1I0DND9)
  a quinone + succinate = fumarate + a quinol [RHEA:40523]

Sub-pathway: (S)-malate from fumarate
Step 1 of 1: fumarate hydratase (EC 4.2.1.2). Genes: fumC (SAMN05216326_11364, A0A1I0C6Z9)
  (S)-malate = fumarate + H2O [RHEA:12460]

Not placed at a step:
Other members. Genes: SAMN05216326_12128 (A0A1I0DNT1)

Pathway: tricarboxylic acid cycle (carbohydrate metabolism) in Nitrosomonas marina.
